Membrane Lipid Metabolism in Lyngbya confervoides BDU141951
Subsystem of EMBL GEMs Lyngbya confervoides BDU141951, a genome-scale metabolic model of Lyngbya confervoides BDU141951. It holds 35 reactions and 16 genes.
The model file names no subsystems; reactions are grouped by the subsystem or pathway that their identifiers have in BiGG, VMH, KEGG or MetaCyc, so a group may be only a fragment of its pathway.

1. Acetyl-CoA C-acetyltransferase (ACACT1r), EC 2.3.1.9
   2 Acetyl-CoA <-> Acetoacetyl-CoA + CoA  (cytosol)
   Genes: WP_039723048.1 or WP_039723779.1

2. 3-hydroxyacyl-CoA dehydrogenase (acetoacetyl-CoA) (HACD1), EC 1.1.1.35
   Acetoacetyl-CoA + H+ + NADH <-> (S)-3-Hydroxybutanoyl-CoA + NAD+  (cytosol)
   Genes: WP_052287850.1

3. 3-hydroxyacyl-CoA dehydratase (3-hydroxybutanoyl-CoA) (ECOAH1), EC 4.2.1.55
   (S)-3-Hydroxybutanoyl-CoA <-> Crotonoyl-CoA + H2O  (cytosol)
   Genes: WP_052287850.1

4. 3-hydroxyacyl-CoA dehydrogenase (acetoacetyl-CoA) (HACD1i), EC 1.1.1.35
   (S)-3-Hydroxybutanoyl-CoA + NAD+ -> Acetoacetyl-CoA + H+ + NADH  (cytosol)
   Genes: WP_039725691.1 or WP_052287850.1

5. Acetyl-CoA carboxylase (ACCOAC), EC 6.4.1.2
   Acetyl-CoA + ATP + Bicarbonate -> ADP + H+ + Malonyl-CoA + Phosphate  (cytosol)
   Genes: WP_039724720.1 and WP_039725937.1 and WP_039725999.1 and WP_039727307.1

6. Malonyl-CoA-ACP transacylase (MCOATA), EC 2.3.1.86
   Acyl carrier protein + Malonyl-CoA <-> CoA + Malonyl-[acyl-carrier protein]  (cytosol)
   Genes: WP_039726789.1

7. Beta-ketoacyl-ACP synthase (KAS14), EC 2.3.1.86
   Acetyl-ACP + H+ + Malonyl-[acyl-carrier protein] -> Acyl carrier protein + Acetoacetyl-ACP + CO2  (cytosol)
   Genes: WP_039723900.1 or WP_039725553.1 or WP_039725561.1 or WP_039725881.1

8. Acetyl-CoA ACP transacylase (ACOATA), EC 2.3.1.86
   Acyl carrier protein + Acetyl-CoA <-> Acetyl-ACP + CoA  (cytosol)
   Genes: WP_039722639.1 or WP_039723900.1 or WP_039725561.1 or WP_039725574.1 or (WP_039722639.1 and WP_039725554.1)

9. Beta-ketoacyl-ACP synthase (2) (KAS15), EC 2.3.1.180
   Acetyl-CoA + H+ + Malonyl-[acyl-carrier protein] -> Acetoacetyl-ACP + CO2 + CoA  (cytosol)
   Genes: WP_039722639.1 or WP_039723900.1 or WP_039725561.1 or WP_039725574.1

10. Malonyl-ACP decarboxylase (MACPD), EC 4.1.1.87
   H+ + Malonyl-[acyl-carrier protein] -> Acetyl-ACP + CO2  (cytosol)
   Genes: WP_039723900.1 or WP_039725561.1

11. Acyl-CoA dehydrogenase (dodecanoyl-CoA) (ACOAD5f), EC 1.3.99.3
   Dodecanoyl-CoA (n-C12:0CoA) + FAD -> Trans-Dodec-2-enoyl-CoA + FADH2  (cytosol)

12. 3-hydroxyacyl-CoA dehydratase (3-hydroxydodecanoyl-CoA) (ECOAH5), EC 4.2.1.74
   (S)-3-Hydroxydodecanoyl-CoA <-> Trans-Dodec-2-enoyl-CoA + H2O  (cytosol)
   Genes: WP_052287850.1

13. Acyl-CoA dehydrogenase (tetradecanoyl-CoA) (ACOAD6f), EC 1.3.99.3
   FAD + Tetradecanoyl-CoA (n-C14:0CoA) <-> FADH2 + Trans-Tetradec-2-enoyl-CoA  (cytosol)

14. 3-cis-2-trans-enoyl-CoA isomerase (CTECOAI6), EC 5.3.3.8
   Tetradecenoyl-CoA (n-C14:1CoA) <-> Trans-Tetradec-2-enoyl-CoA  (cytosol)
   Genes: WP_039725691.1 or WP_052287850.1

15. 3-hydroxyacyl-CoA dehydratase (3-hydroxytetradecanoyl-CoA) (ECOAH6), EC 4.2.1.74
   (S)-3-Hydroxytetradecanoyl-CoA <-> H2O + Trans-Tetradec-2-enoyl-CoA  (cytosol)
   Genes: WP_052287850.1

16. 3-cis-2-trans-enoyl-CoA isomerase (CTECOAI7), EC 5.3.3.8
   Hexadecenoyl-CoA (n-C16:1CoA) <-> Trans-Hexadec-2-enoyl-CoA  (cytosol)
   Genes: WP_039725691.1 or WP_052287850.1

17. 3-hydroxyacyl-CoA dehydratase (3-hydroxyhexadecanoyl-CoA) (ECOAH7), EC 4.2.1.74
   (S)-3-Hydroxyhexadecanoyl-CoA <-> H2O + Trans-Hexadec-2-enoyl-CoA  (cytosol)
   Genes: WP_052287850.1

18. 3-cis-2-trans-enoyl-CoA isomerase (CTECOAI8), EC 5.3.3.8
   Octadecenoyl-CoA (n-C18:1CoA) <-> Trans-Octadec-2-enoyl-CoA  (cytosol)
   Genes: WP_039725691.1 or WP_052287850.1

19. 3-hydroxyacyl-CoA dehydratase (3-hydroxyoctadecanoyl-CoA) (ECOAH8), EC 4.2.1.134
   (S)-3-Hydroxyoctadecanoyl-CoA <-> H2O + Trans-Octadec-2-enoyl-CoA  (cytosol)
   Genes: WP_052287850.1

20. 3-hydroxyacyl-CoA dehydratase (3-hydroxyhexanoyl-CoA) (ECOAH2), EC 4.2.1.74
   (S)-3-Hydroxyhexanoyl-CoA <-> H2O + Trans-Hex-2-enoyl-CoA  (cytosol)
   Genes: WP_052287850.1

21. 3-hydroxyacyl-CoA dehydratase (3-hydroxydecanoyl-CoA) (ECOAH4), EC 4.2.1.74
   (S)-3-Hydroxydecanoyl-CoA <-> Trans-Dec-2-enoyl-CoA + H2O  (cytosol)
   Genes: WP_052287850.1

22. 3-hydroxyacyl-CoA dehydrogenase (3-oxohexanoyl-CoA) (HACD2), EC 1.1.1.35
   3-Oxohexanoyl-CoA + H+ + NADH <-> (S)-3-Hydroxyhexanoyl-CoA + NAD+  (cytosol)
   Genes: WP_052287850.1

23. 3-hydroxyacyl-CoA dehydrogenase (3-oxohexanoyl-CoA) (HACD2i), EC 1.1.1.35
   (S)-3-Hydroxyhexanoyl-CoA + NAD+ -> 3-Oxohexanoyl-CoA + H+ + NADH  (cytosol)
   Genes: WP_039725691.1 or WP_052287850.1

24. 3-hydroxyacyl-CoA dehydrogenase (3-oxooctanoyl-CoA) (HACD3), EC 1.1.1.35
   3-Oxooctanoyl-CoA + H+ + NADH <-> (S)-3-Hydroxyoctanoyl-CoA + NAD+  (cytosol)
   Genes: WP_052287850.1

25. 3-hydroxyacyl-CoA dehydrogenase (3-oxooctanoyl-CoA) (HACD3i), EC 1.1.1.35
   (S)-3-Hydroxyoctanoyl-CoA + NAD+ -> 3-Oxooctanoyl-CoA + H+ + NADH  (cytosol)
   Genes: WP_039725691.1 or WP_052287850.1

26. 3-hydroxyacyl-CoA dehydrogenase (3-oxodecanoyl-CoA) (HACD4), EC 1.1.1.35
   3-Oxodecanoyl-CoA + H+ + NADH <-> (S)-3-Hydroxydecanoyl-CoA + NAD+  (cytosol)
   Genes: WP_052287850.1

27. 3-hydroxyacyl-CoA dehydrogenase (3-oxodecanoyl-CoA) (HACD4i), EC 1.1.1.35
   (S)-3-Hydroxydecanoyl-CoA + NAD+ -> 3-Oxodecanoyl-CoA + H+ + NADH  (cytosol)
   Genes: WP_039725691.1 or WP_052287850.1

28. 3-hydroxyacyl-CoA dehydrogenase (3-oxododecanoyl-CoA) (HACD5), EC 1.1.1.35
   3-Oxododecanoyl-CoA + H+ + NADH <-> (S)-3-Hydroxydodecanoyl-CoA + NAD+  (cytosol)
   Genes: WP_052287850.1

29. 3-hydroxyacyl-CoA dehydrogenase (3-oxododecanoyl-CoA) (HACD5i), EC 1.1.1.35
   (S)-3-Hydroxydodecanoyl-CoA + NAD+ -> 3-Oxododecanoyl-CoA + H+ + NADH  (cytosol)
   Genes: WP_039725691.1 or WP_052287850.1

30. 3-hydroxyacyl-CoA dehydrogenase (3-oxotetradecanoyl-CoA) (HACD6), EC 1.1.1.35
   3-Oxotetradecanoyl-CoA + H+ + NADH <-> (S)-3-Hydroxytetradecanoyl-CoA + NAD+  (cytosol)
   Genes: WP_052287850.1

31. 3-hydroxyacyl-CoA dehydrogenase (3-oxotetradecanoyl-CoA) (HACD6i), EC 1.1.1.35
   (S)-3-Hydroxytetradecanoyl-CoA + NAD+ -> 3-Oxotetradecanoyl-CoA + H+ + NADH  (cytosol)
   Genes: WP_039725691.1 or WP_052287850.1

32. 3-hydroxyacyl-CoA dehydrogenase (3-oxohexadecanoyl-CoA) (HACD7), EC 1.1.1.35
   3-Oxohexadecanoyl-CoA + H+ + NADH <-> (S)-3-Hydroxyhexadecanoyl-CoA + NAD+  (cytosol)
   Genes: WP_052287850.1

33. 3-hydroxyacyl-CoA dehydrogenase (3-oxohexadecanoyl-CoA) (HACD7i), EC 1.1.1.35
   (S)-3-Hydroxyhexadecanoyl-CoA + NAD+ -> 3-Oxohexadecanoyl-CoA + H+ + NADH  (cytosol)
   Genes: WP_039725691.1 or WP_052287850.1

34. 3-hydroxyacyl-CoA dehydrogenase (3-oxooctadecanoyl-CoA), peroxisomal (HACD8), EC 1.1.1.35
   3-Oxooctadecanoyl-CoA + H+ + NADH <-> (S)-3-Hydroxyoctadecanoyl-CoA + NAD+  (cytosol)
   Genes: WP_052287850.1

35. 3-hydroxyacyl-CoA dehydrogenase (3-oxooctadecanoyl-CoA) (HACD8i), EC 1.1.1.35
   (S)-3-Hydroxyoctadecanoyl-CoA + NAD+ -> 3-Oxooctadecanoyl-CoA + H+ + NADH  (cytosol)
   Genes: WP_039725691.1 or WP_052287850.1